trans-lycopene biosynthesis II (oxygenic phototrophs and green sulfur bacteria) in Pylaiella littoralis
Subsystem of 16bestgem Pylaiella littoralis, a genome-scale metabolic model of Pylaiella littoralis. It holds 3 reactions and 6 genes.

- 2 geranylgeranyl diphosphate -> prephytoene diphosphate + diphosphate in the cytosol. Geranylgeranyl-diphosphate:geranylgeranyl-diphosphate, encoded by (P_littoralis_Contig1_283_1) or (P_littoralis_Contig50_26_1).
- 9,15,9'-tri-cis-ζ-carotene <-> 9,9'-di-cis-ζ-carotene in the cytosol. 15-cis-zeta-carotene isomerase, encoded by (P_littoralis_Contig94_96_1) or (P_littoralis_Contig66_120_2).
- prolycopene -> all-trans-lycopene in the cytosol. rxn07343, encoded by (P_littoralis_Contig264_2_2) or (P_littoralis_Contig581_31_2).